# Vesicle trafficking > post-Golgi trafficking

Organism: Asparagus officinalis
Source: MapMan bin assignment (PLAZA 5.0)

Vesicle trafficking > post-Golgi trafficking > clathrin coated vesicle (CCV) machinery (55):
- evm.TU.AsparagusV1_01.1341.V1.1
- evm.TU.AsparagusV1_01.1774.V1.1
- evm.TU.AsparagusV1_01.179.V1.1
- evm.TU.AsparagusV1_01.2855.V1.1
- evm.TU.AsparagusV1_01.3229.V1.1
- evm.TU.AsparagusV1_01.3608.V1.1
- evm.TU.AsparagusV1_01.368.V1.1
- evm.TU.AsparagusV1_01.994.V1.1
- evm.TU.AsparagusV1_02.1005.V1.1
- evm.TU.AsparagusV1_02.1478.V1.1
- evm.TU.AsparagusV1_02.2123.V1.1
- evm.TU.AsparagusV1_02.539.V1.1
- evm.TU.AsparagusV1_03.1901.V1.1
- evm.TU.AsparagusV1_03.2368.V1.1
- evm.TU.AsparagusV1_03.2710.V1.1
- evm.TU.AsparagusV1_03.3059.V1.1
- evm.TU.AsparagusV1_04.1239.V1.1
- evm.TU.AsparagusV1_04.1541.V1.1
- evm.TU.AsparagusV1_04.1655.V1.1
- evm.TU.AsparagusV1_04.1656.V1.1
- evm.TU.AsparagusV1_04.2065.V1.1
- evm.TU.AsparagusV1_04.3347.V1.1
- evm.TU.AsparagusV1_05.1844.V1.1
- evm.TU.AsparagusV1_05.2814.V1.1
- evm.TU.AsparagusV1_05.2939.V1.1
- evm.TU.AsparagusV1_05.2966.V1.1
- evm.TU.AsparagusV1_05.300.V1.1
- evm.TU.AsparagusV1_05.3169.V1.1
- evm.TU.AsparagusV1_05.339.V1.1
- evm.TU.AsparagusV1_05.3479.V1.1
- evm.TU.AsparagusV1_05.508.V1.1
- evm.TU.AsparagusV1_05.695.V1.1
- evm.TU.AsparagusV1_06.1663.V1.1
- evm.TU.AsparagusV1_06.1713.V1.1
- evm.TU.AsparagusV1_06.217.V1.1
- evm.TU.AsparagusV1_06.569.V1.1
- evm.TU.AsparagusV1_07.1278.V1.1
- evm.TU.AsparagusV1_07.1930.V1.1
- evm.TU.AsparagusV1_07.2125.V1.1
- evm.TU.AsparagusV1_07.2333.V1.1
- evm.TU.AsparagusV1_07.439.V1.1
- evm.TU.AsparagusV1_08.110.V1.1
- evm.TU.AsparagusV1_08.158.V1.1
- evm.TU.AsparagusV1_08.3168.V1.1
- evm.TU.AsparagusV1_08.3182.V1.1
- evm.TU.AsparagusV1_08.3227.V1.1
- evm.TU.AsparagusV1_08.331.V1.1
- evm.TU.AsparagusV1_08.3579.V1.1
- evm.TU.AsparagusV1_08.727.V1.1
- evm.TU.AsparagusV1_08.763.V1.1
- evm.TU.AsparagusV1_10.1204.V1.1
- evm.TU.AsparagusV1_10.240.V1.1
- evm.TU.AsparagusV1_10.241.V1.1
- evm.TU.AsparagusV1_10.300.V1.1
- evm.TU.AsparagusV1_Unassigned.763.V1.1

Vesicle trafficking > post-Golgi trafficking > coat protein recruiting (23):
evm.TU.AsparagusV1_01.1319.V1.1, evm.TU.AsparagusV1_01.3536.V1.1, evm.TU.AsparagusV1_03.2261.V1.1, evm.TU.AsparagusV1_03.2292.V1.1, evm.TU.AsparagusV1_03.572.V1.1, evm.TU.AsparagusV1_04.1568.V1.1, evm.TU.AsparagusV1_04.1663.V1.1, evm.TU.AsparagusV1_04.538.V1.1, evm.TU.AsparagusV1_05.2146.V1.1, evm.TU.AsparagusV1_05.3117.V1.1, evm.TU.AsparagusV1_05.3465.V1.1, evm.TU.AsparagusV1_05.762.V1.1, evm.TU.AsparagusV1_06.26.V1.1, evm.TU.AsparagusV1_07.1584.V1.1, evm.TU.AsparagusV1_07.257.V1.1, evm.TU.AsparagusV1_07.2997.V1.1, evm.TU.AsparagusV1_08.3486.V1.1, evm.TU.AsparagusV1_08.612.V1.1, evm.TU.AsparagusV1_09.1120.V1.1, evm.TU.AsparagusV1_10.375.V1.1, evm.TU.AsparagusV1_10.430.V1.1, evm.TU.AsparagusV1_10.84.V1.1, evm.TU.AsparagusV1_Unassigned.166.V1.1

Vesicle trafficking > post-Golgi trafficking > vacuolar protein sorting (13):
evm.TU.AsparagusV1_01.1537.V1.1, evm.TU.AsparagusV1_02.377.V1.1, evm.TU.AsparagusV1_02.691.V1.1, evm.TU.AsparagusV1_02.692.V1.1, evm.TU.AsparagusV1_04.2152.V1.1, evm.TU.AsparagusV1_04.2846.V1.1, evm.TU.AsparagusV1_06.159.V1.1, evm.TU.AsparagusV1_07.470.V1.1, evm.TU.AsparagusV1_08.1263.V1.1, evm.TU.AsparagusV1_08.3345.V1.1, evm.TU.AsparagusV1_08.3391.V1.1, evm.TU.AsparagusV1_08.830.V1.1, evm.TU.AsparagusV1_09.751.V1.1

Vesicle trafficking > post-Golgi trafficking > vesicle tethering (112):
- evm.TU.AsparagusV1_01.2370.V1.1
- evm.TU.AsparagusV1_01.624.V1.1
- evm.TU.AsparagusV1_04.1987.V1.1
- evm.TU.AsparagusV1_05.2382.V1.1
- evm.TU.AsparagusV1_09.1073.V1.1
- evm.TU.AsparagusV1_05.2170.V1.1
- evm.TU.AsparagusV1_01.133.V1.1
- evm.TU.AsparagusV1_04.2613.V1.1
- evm.TU.AsparagusV1_07.3885.V1.1
- evm.TU.AsparagusV1_03.1580.V1.1
- evm.TU.AsparagusV1_08.177.V1.1
- evm.TU.AsparagusV1_05.1576.V1.1
- evm.TU.AsparagusV1_08.548.V1.1
- evm.TU.AsparagusV1_04.1352.V1.1
- evm.TU.AsparagusV1_01.2179.V1.1
- evm.TU.AsparagusV1_03.1464.V1.1
- evm.TU.AsparagusV1_05.2642.V1.1
- evm.TU.AsparagusV1_01.661.V1.1
- evm.TU.AsparagusV1_10.1199.V1.1
- evm.TU.AsparagusV1_01.795.V1.1
- evm.TU.AsparagusV1_Unassigned.518.V1.1
- evm.TU.AsparagusV1_03.982.V1.1
- evm.TU.AsparagusV1_01.3356.V1.1
- evm.TU.AsparagusV1_08.3615.V1.1
- evm.TU.AsparagusV1_05.1486.V1.1
- evm.TU.AsparagusV1_08.3058.V1.1
- evm.TU.AsparagusV1_07.2271.V1.1
- evm.TU.AsparagusV1_08.3508.V1.1
- evm.TU.AsparagusV1_04.3388.V1.1
- evm.TU.AsparagusV1_05.3094.V1.1
- evm.TU.AsparagusV1_05.963.V1.1
- evm.TU.AsparagusV1_07.3477.V1.1
- evm.TU.AsparagusV1_02.184.V1.1
- evm.TU.AsparagusV1_01.3197.V1.1
- evm.TU.AsparagusV1_05.2093.V1.1
- evm.TU.AsparagusV1_01.2426.V1.1
- evm.TU.AsparagusV1_07.339.V1.1
- evm.TU.AsparagusV1_04.2798.V1.1
- evm.TU.AsparagusV1_04.1271.V1.1
- evm.TU.AsparagusV1_08.3595.V1.1
- evm.TU.AsparagusV1_01.225.V1.1
- evm.TU.AsparagusV1_03.3092.V1.1
- evm.TU.AsparagusV1_Unassigned.244.V1.1
- evm.TU.AsparagusV1_02.1459.V1.1
- evm.TU.AsparagusV1_Unassigned.839.V1.1
- evm.TU.AsparagusV1_09.987.V1.1
- evm.TU.AsparagusV1_05.1853.V1.1
- evm.TU.AsparagusV1_01.485.V1.1
- evm.TU.AsparagusV1_08.3495.V1.1
- evm.TU.AsparagusV1_01.313.V1.1
- evm.TU.AsparagusV1_04.306.V1.1
- evm.TU.AsparagusV1_07.271.V1.1
- evm.TU.AsparagusV1_07.3582.V1.1
- evm.TU.AsparagusV1_04.1923.V1.1
- evm.TU.AsparagusV1_02.637.V1.1
- evm.TU.AsparagusV1_02.218.V1.1
- evm.TU.AsparagusV1_09.385.V1.1
- evm.TU.AsparagusV1_09.770.V1.1
- evm.TU.AsparagusV1_03.3199.V1.1
- evm.TU.AsparagusV1_03.2487.V1.1
- evm.TU.AsparagusV1_08.283.V1.1
- evm.TU.AsparagusV1_02.556.V1.1
- evm.TU.AsparagusV1_03.1852.V1.1
- evm.TU.AsparagusV1_05.3274.V1.1
- evm.TU.AsparagusV1_06.1247.V1.1
- evm.TU.AsparagusV1_01.796.V1.1
- evm.TU.AsparagusV1_07.3570.V1.1
- evm.TU.AsparagusV1_09.498.V1.1
- evm.TU.AsparagusV1_07.3160.V1.1
- evm.TU.AsparagusV1_05.1524.V1.1
- evm.TU.AsparagusV1_10.1590.V1.1
- evm.TU.AsparagusV1_10.1782.V1.1
- evm.TU.AsparagusV1_08.3167.V1.1
- evm.TU.AsparagusV1_02.549.V1.1
- evm.TU.AsparagusV1_01.287.V1.1
- evm.TU.AsparagusV1_08.282.V1.1
- evm.TU.AsparagusV1_01.1403.V1.1
- evm.TU.AsparagusV1_01.590.V1.1
- evm.TU.AsparagusV1_10.1572.V1.1
- evm.TU.AsparagusV1_08.37.V1.1
- evm.TU.AsparagusV1_01.170.V1.1
- evm.TU.AsparagusV1_01.1396.V1.1
- evm.TU.AsparagusV1_01.1001.V1.1
- evm.TU.AsparagusV1_02.2188.V1.1
- evm.TU.AsparagusV1_06.1072.V1.1
- evm.TU.AsparagusV1_03.2265.V1.1
- evm.TU.AsparagusV1_01.397.V1.1
- evm.TU.AsparagusV1_03.1824.V1.1
- evm.TU.AsparagusV1_10.222.V1.1
- evm.TU.AsparagusV1_02.1559.V1.1
- evm.TU.AsparagusV1_04.559.V1.1
- evm.TU.AsparagusV1_10.1198.V1.1
- evm.TU.AsparagusV1_05.2996.V1.1
- evm.TU.AsparagusV1_06.1341.V1.1
- evm.TU.AsparagusV1_06.1781.V1.1
- evm.TU.AsparagusV1_10.1192.V1.1
- evm.TU.AsparagusV1_01.3120.V1.1
- evm.TU.AsparagusV1_08.2762.V1.1
- evm.TU.AsparagusV1_10.1551.V1.1
- evm.TU.AsparagusV1_08.47.V1.1
- evm.TU.AsparagusV1_05.2883.V1.1
- evm.TU.AsparagusV1_06.1619.V1.1
- evm.TU.AsparagusV1_05.2871.V1.1
- evm.TU.AsparagusV1_05.3093.V1.1
- evm.TU.AsparagusV1_02.75.V1.1
- evm.TU.AsparagusV1_07.127.V1.1
- evm.TU.AsparagusV1_01.3466.V1.1
- evm.TU.AsparagusV1_06.224.V1.1
- evm.TU.AsparagusV1_03.1796.V1.1
- evm.TU.AsparagusV1_04.3355.V1.1
- evm.TU.AsparagusV1_05.1893.V1.1
- evm.TU.AsparagusV1_07.279.V1.1

Vesicle trafficking > post-Golgi trafficking > target membrane fusion (62):
- evm.TU.AsparagusV1_01.1622.V1.1
- evm.TU.AsparagusV1_01.1648.V1.1
- evm.TU.AsparagusV1_01.2206.V1.1
- evm.TU.AsparagusV1_01.674.V1.1
- evm.TU.AsparagusV1_01.741.V1.1
- evm.TU.AsparagusV1_01.88.V1.1
- evm.TU.AsparagusV1_01.890.V1.1
- evm.TU.AsparagusV1_02.2030.V1.1
- evm.TU.AsparagusV1_02.2096.V1.1
- evm.TU.AsparagusV1_02.49.V1.1
- evm.TU.AsparagusV1_02.952.V1.1
- evm.TU.AsparagusV1_03.1027.V1.1
- evm.TU.AsparagusV1_03.1035.V1.1
- evm.TU.AsparagusV1_03.1945.V1.1
- evm.TU.AsparagusV1_03.2093.V1.1
- evm.TU.AsparagusV1_03.2981.V1.1
- evm.TU.AsparagusV1_03.336.V1.1
- evm.TU.AsparagusV1_03.346.V1.1
- evm.TU.AsparagusV1_03.471.V1.1
- evm.TU.AsparagusV1_03.472.V1.1
- evm.TU.AsparagusV1_04.1035.V1.1
- evm.TU.AsparagusV1_04.2963.V1.1
- evm.TU.AsparagusV1_04.3399.V1.1
- evm.TU.AsparagusV1_04.686.V1.1
- evm.TU.AsparagusV1_04.715.V1.1
- evm.TU.AsparagusV1_04.843.V1.1
- evm.TU.AsparagusV1_04.867.V1.1
- evm.TU.AsparagusV1_05.2051.V1.1
- evm.TU.AsparagusV1_05.2179.V1.1
- evm.TU.AsparagusV1_05.225.V1.1
- evm.TU.AsparagusV1_05.3013.V1.1
- evm.TU.AsparagusV1_05.3358.V1.1
- evm.TU.AsparagusV1_06.1197.V1.1
- evm.TU.AsparagusV1_06.1452.V1.1
- evm.TU.AsparagusV1_06.581.V1.1
- evm.TU.AsparagusV1_07.1118.V1.1
- evm.TU.AsparagusV1_07.156.V1.1
- evm.TU.AsparagusV1_07.1861.V1.1
- evm.TU.AsparagusV1_07.1947.V1.1
- evm.TU.AsparagusV1_07.1955.V1.1
- evm.TU.AsparagusV1_07.3328.V1.1
- evm.TU.AsparagusV1_07.3335.V1.1
- evm.TU.AsparagusV1_07.3388.V1.1
- evm.TU.AsparagusV1_07.3407.V1.1
- evm.TU.AsparagusV1_07.3861.V1.1
- evm.TU.AsparagusV1_07.3880.V1.1
- evm.TU.AsparagusV1_08.104.V1.1
- evm.TU.AsparagusV1_08.1546.V1.1
- evm.TU.AsparagusV1_08.1645.V1.1
- evm.TU.AsparagusV1_08.1676.V1.1
- evm.TU.AsparagusV1_08.248.V1.1
- evm.TU.AsparagusV1_08.3089.V1.1
- evm.TU.AsparagusV1_08.3150.V1.1
- evm.TU.AsparagusV1_08.354.V1.1
- evm.TU.AsparagusV1_08.3583.V1.1
- evm.TU.AsparagusV1_09.155.V1.1
- evm.TU.AsparagusV1_09.186.V1.1
- evm.TU.AsparagusV1_10.1661.V1.1
- evm.TU.AsparagusV1_10.1703.V1.1
- evm.TU.AsparagusV1_10.239.V1.1
- evm.TU.AsparagusV1_Unassigned.113.V1.1
- evm.TU.AsparagusV1_Unassigned.36.V1.1

Identifier: 22.3
Parent bin: Vesicle trafficking
Child terms with annotated genes: Vesicle trafficking > post-Golgi trafficking > clathrin coated vesicle (CCV) machinery (55); Vesicle trafficking > post-Golgi trafficking > coat protein recruiting (23); Vesicle trafficking > post-Golgi trafficking > vacuolar protein sorting (13); Vesicle trafficking > post-Golgi trafficking > vesicle tethering (112); Vesicle trafficking > post-Golgi trafficking > target membrane fusion (62)
